A KEGG organism pathway
Organism: Rhodococcus antarcticus (Prokaryotes > Bacteria > Actinomycetota > Rhodococcus)
Genes are placed on KEGG's reference pathway by orthology. The organism may not use every step.

[Interactions and regulation (reference wiring, genes placed by orthology)]
  Orthophosphate is linked to the complex of pstB + pstA + pstC + pstS (relation type not given).
  Orthophosphoric monoester is linked to the complex of RHODO2019_13440 [phnC] + RHODO2019_13435 [phnE] + RHODO2019_13445 [phnD] (relation type not given).
  Lipopolysaccharide is linked to the complex of RHODO2019_15655 [wzt] + RHODO2019_15650 [wzm] (relation type not given).
  Alkanesulfonate is linked to the complex of RHODO2019_10550 [ssuB] + RHODO2019_10540 [ssuC] + RHODO2019_10545 [ssuA] (relation type not given).
  Thiamine is linked to the complex of RHODO2019_12445 [thiQ] + RHODO2019_12450 [thiP] + RHODO2019_12455 [thiB] (relation type not given).
  Fe3+ is linked to the complex of RHODO2019_01110 [afuC] + RHODO2019_01105 [afuB] + RHODO2019_01100 [afuA] (relation type not given).
  Molybdate is linked to the complex of RHODO2019_14175 [modC] + RHODO2019_14180 [modB] + modA (relation type not given).
  L-Glutamate is linked to the complex of RHODO2019_05275 [gluA] + RHODO2019_05260 [gluD] + RHODO2019_05265 [gluC] + RHODO2019_05270 [gluB] (relation type not given).
  Maltose/Maltodextrin is linked to ugpC (relation type not given).
  Betaine/Choline/L-Proline is linked to the complex of RHODO2019_03710 [opuA]/RHODO2019_14305 [opuA] + RHODO2019_03715 [opuBD] group (RHODO2019_03715 [opuBD], RHODO2019_03720 [opuBD], RHODO2019_14300 [opuBD], RHODO2019_14310 [opuBD]) + RHODO2019_03725 [opuC]/RHODO2019_14295 [opuC] (relation type not given).
  Galactose oligosaccharide/Cyclomaltodextrin/Maltodextrin is linked to ugpC (relation type not given).
  L-Valine/L-Leucine/L-Isoleucine is linked to the complex of RHODO2019_09045 [livF]/RHODO2019_09470 [livF]/RHODO2019_14445 [livF] + RHODO2019_09050 [livG]/RHODO2019_09465 [livG]/RHODO2019_14440 [livG] + RHODO2019_09055 [livM]/RHODO2019_09460 [livM]/RHODO2019_14430 [livM] + RHODO2019_09060 [livH]/RHODO2019_09455 [livH]/RHODO2019_14435 [livH] + RHODO2019_09065 [livK]/RHODO2019_09475 [livK] (relation type not given).
  Melibiose/Raffinose/Isomaltotriose is linked to ugpC (relation type not given).
  Mannitol/D-Sorbitol is linked to ugpC (relation type not given).
  Urea is linked to RHODO2019_18350 [urtA] (relation type not given).
  Sucrose/Maltose/alpha,alpha-Trehalose is linked to the complex of RHODO2019_09335 [aglE] + ugpC + RHODO2019_09345 [aglG] + RHODO2019_09340 [aglF] (relation type not given).
  Oligopeptide is linked to the complex of RHODO2019_04770 [oppF] + RHODO2019_04765 [oppD] + RHODO2019_04760 [oppC] + RHODO2019_04755 [oppB] + RHODO2019_04750 [oppA] (relation type not given).
  Glutathione is linked to the complex of RHODO2019_11945 [gsiA] + RHODO2019_11940 [gsiD] + RHODO2019_11935 [gsiC] + RHODO2019_11950 [gsiB] (relation type not given).
  Cellobiose is linked to ugpC (relation type not given).
  alpha-1,5-L-Arabinobiose/alpha-1,5-L-Arabinotriose/alpha-1,5-L-Arabinotetraose is linked to ugpC (relation type not given).
  Chitobiose is linked to ugpC (relation type not given).
  Phospholipid is linked to the complex of RHODO2019_02165 [mlaF] + RHODO2019_02170 [mlaE]/RHODO2019_02175 [mlaE] + RHODO2019_02180 [mlaD] group (RHODO2019_02180 [mlaD], RHODO2019_02185 [mlaD], RHODO2019_02190 [mlaD], RHODO2019_02195 [mlaD], RHODO2019_02200 [mlaD], RHODO2019_02205 [mlaD]) (relation type not given).
  D-Glucose/D-Mannose is linked to ugpC (relation type not given).
  Adenosine/Inosine/Uridine is linked to the complex of RHODO2019_02800 [bmpA] + RHODO2019_02805 [nupA] + RHODO2019_02810 [nupB] (relation type not given).
  D-Xylose is linked to the complex of RHODO2019_02925 [xylG] + RHODO2019_02930 [xylH] + RHODO2019_02920 [xylF] (relation type not given).
  AI-2/D-Ribose/D-Xylose is linked to the complex of RHODO2019_18460 [rbsA] + RHODO2019_18455 [rbsC] + RHODO2019_18465 [rbsB] (relation type not given).
  Biotin is linked to RHODO2019_00970 [ecfT] (relation type not given).

[Genes]
  RHODO2019_10545: aliphatic sulfonate ABC transporter substrate-binding protein [K15553]
  RHODO2019_10540: ABC transporter permease [K15554]
  RHODO2019_10550: ABC transporter ATP-binding protein [K15555; EC 7.6.2.14]
  modA (RHODO2019_14185): molybdate ABC transporter substrate-binding protein [K02020]
  RHODO2019_14180: ABC transporter permease [K02018]
  RHODO2019_14175: ATP-binding cassette domain-containing protein [K02017; EC 7.3.2.5]
  RHODO2019_01100: iron ABC transporter substrate-binding protein [K02012]
  RHODO2019_01105: iron ABC transporter permease [K02011]
  RHODO2019_01110: ABC transporter ATP-binding protein [K02010; EC 7.2.2.7]
  RHODO2019_12455: thiamine ABC transporter substrate-binding protein [K02064]
  RHODO2019_12450: iron ABC transporter permease [K02063]
  RHODO2019_12445: ABC transporter ATP-binding protein [K02062; EC 7.6.2.15]
  RHODO2019_03725: ABC transporter substrate-binding protein [K05845]
  RHODO2019_14295: glycine betaine ABC transporter substrate-binding protein [K05845]
  RHODO2019_03715: ABC transporter permease subunit [K05846]
  RHODO2019_03720: ABC transporter permease [K05846]
  RHODO2019_14300: ABC transporter permease [K05846]
  RHODO2019_14310: ABC transporter permease [K05846]
  RHODO2019_03710: ATP-binding cassette domain-containing protein [K05847; EC 7.6.2.9]
  RHODO2019_14305: ATP-binding cassette domain-containing protein [K05847; EC 7.6.2.9]
  ugpC (RHODO2019_08955): sn-glycerol-3-phosphate ABC transporter ATP-binding protein UgpC [K10112; EC 7.5.2.-]
  RHODO2019_09335: ABC transporter substrate-binding protein [K10232]
  RHODO2019_09340: sugar ABC transporter permease [K10233]
  RHODO2019_09345: carbohydrate ABC transporter permease [K10234]
  RHODO2019_02180: MCE family protein [K02067]
  RHODO2019_02185: MCE family protein [K02067]
  RHODO2019_02190: MCE family protein [K02067]
  RHODO2019_02195: MCE family protein [K02067]
  RHODO2019_02200: MCE family protein [K02067]
  RHODO2019_02205: MCE family protein [K02067]
  RHODO2019_02170: ABC transporter permease [K02066]
  RHODO2019_02175: ABC transporter permease [K02066]
  RHODO2019_02165: ABC transporter ATP-binding protein [K02065]
  RHODO2019_02800: BMP family ABC transporter substrate-binding protein [K07335]
  RHODO2019_02810: ABC transporter permease [K23535]
  RHODO2019_02805: ABC transporter ATP-binding protein [K23537]
  RHODO2019_18465: sugar-binding protein [K10439]
  RHODO2019_18455: ABC transporter permease [K10440]
  RHODO2019_18460: sugar ABC transporter ATP-binding protein [K10441; EC 7.5.2.7]
  RHODO2019_02920: substrate-binding domain-containing protein [K10543]
  RHODO2019_02930: ABC transporter permease [K10544]
  RHODO2019_02925: ATP-binding cassette domain-containing protein [K10545; EC 7.5.2.10]
  pstS (RHODO2019_00805): phosphate ABC transporter substrate-binding protein PstS [K02040]
  pstC (RHODO2019_00810): phosphate ABC transporter permease subunit PstC [K02037]
  pstA (RHODO2019_00815): phosphate ABC transporter permease PstA [K02038]
  pstB (RHODO2019_00820): phosphate ABC transporter ATP-binding protein PstB [K02036; EC 7.3.2.1]
  RHODO2019_13445: putative selenate ABC transporter substrate-binding protein [K02044]
  RHODO2019_13435: hypothetical protein [K02042]
  RHODO2019_13440: ATP-binding cassette domain-containing protein [K02041; EC 7.3.2.2]
  RHODO2019_05270: glutamate ABC transporter substrate-binding protein [K10005]
  RHODO2019_05265: amino acid ABC transporter permease [K10006]
  RHODO2019_05260: amino acid ABC transporter permease [K10007]
  RHODO2019_05275: amino acid ABC transporter ATP-binding protein [K10008; EC 7.4.2.1]
  RHODO2019_09065: ABC transporter substrate-binding protein [K01999]
  RHODO2019_09475: ABC transporter substrate-binding protein [K01999]
  RHODO2019_09060: branched-chain amino acid ABC transporter permease [K01997]
  RHODO2019_09455: branched-chain amino acid ABC transporter permease [K01997]
  RHODO2019_14435: branched-chain amino acid ABC transporter permease [K01997]
  RHODO2019_09055: branched-chain amino acid ABC transporter permease [K01998]
  RHODO2019_09460: branched-chain amino acid ABC transporter permease [K01998]
  RHODO2019_14430: branched-chain amino acid ABC transporter permease [K01998]
  RHODO2019_09050: ABC transporter ATP-binding protein [K01995]
  RHODO2019_09465: ABC transporter ATP-binding protein [K01995]
  RHODO2019_14440: ABC transporter ATP-binding protein [K01995]
  RHODO2019_09045: ABC transporter ATP-binding protein [K01996]
  RHODO2019_09470: ABC transporter ATP-binding protein [K01996]
  RHODO2019_14445: ABC transporter ATP-binding protein [K01996]
  RHODO2019_18350: substrate-binding domain-containing protein [K11959]
  RHODO2019_04750: ABC transporter substrate-binding protein [K15580]
  RHODO2019_04755: ABC transporter permease [K15581]
  RHODO2019_04760: ABC transporter permease [K15582]
  RHODO2019_04765: ABC transporter ATP-binding protein [K15583]
  RHODO2019_04770: dipeptide ABC transporter ATP-binding protein [K10823]
  RHODO2019_11950: ABC transporter family substrate-binding protein [K13889]
  RHODO2019_11935: ABC transporter permease [K13890]
  RHODO2019_11940: ABC transporter permease [K13891]
  RHODO2019_11945: ABC transporter ATP-binding protein [K13892]
  RHODO2019_00970: energy-coupling factor transporter transmembrane protein EcfT [K16785]
  RHODO2019_15650: ABC transporter permease [K09690]
  RHODO2019_15655: ABC transporter ATP-binding protein [K09691; EC 7.5.2.14]
  ftsX (RHODO2019_11910): permease-like cell division protein FtsX [K09811]
  ftsE (RHODO2019_11915): cell division ATP-binding protein FtsE [K09812]
  cydD (RHODO2019_08225): thiol reductant ABC exporter subunit CydD [K16014]

The pathway described above: ABC transporters - Rhodococcus antarcticus
KEGG pathway rant02010
Class: Environmental Information Processing > Membrane transport
